Polypeptide chain elongation in Pseudoduganella aquatica

Class: Protein biosynthesis. Proteins placed by automatic annotation (unreviewed entries).

Other members. Genes: efp (GTP77_23920, A0A7X4HGK2)
